TCA cycle in Fervidobacterium pennivorans DSM 9078

Genome GCF_000235405.2 (Thermotogota); 5 of 16 orthologous groups present.

- SucD, Succinyl-CoA synthetase, alpha subunit (COG0074; EC 6.2.1.5): FERPE_RS01505 (WP_014450915.1, 282 aa)
- SucC, Succinyl-CoA synthetase, beta subunit (COG0045; EC 6.2.1.5): FERPE_RS01500 (WP_014450914.1, 355 aa)
- TtdA, Fumarate hydratase class I, N-terminal domain (COG1951; EC 4.2.1.2): FERPE_RS03065 (WP_014451217.1, 277 aa)
- FumA, Fumarate hydratase class I, C-terminal domain (COG1838; EC 4.2.1.2): FERPE_RS03060 (WP_014451216.1, 171 aa)
- Mdh, Malate dehydrogenase (COG0039; EC 1.1.1.37): FERPE_RS06985 (WP_014451934.1, 312 aa)
Not found in this genome: GltA (COG0372), AcnA (COG1048), AcnB (COG1049), Icd (COG0538), IcdM (COG2838), LeuB (COG0473), SucA (COG0567), SdhA (COG1053), SdhB/FrdB (COG0479), FumC (COG0114), AllD (COG2055)
